Pentose and glucuronate interconversion in Flavobacterium fryxellicola

Class: Carbohydrate metabolism. Proteins placed by automatic annotation (unreviewed entries).

Member: mannonate dehydratase (EC 4.2.1.8). Genes: FBFR_15260 (A0A167U7S3)
  D-mannonate = 2-dehydro-3-deoxy-D-gluconate + H2O [RHEA:20097]
Member: glucuronate isomerase (EC 5.3.1.12). Genes: uxaC (FBFR_15245, A0A167U7M3)
  aldehydo-D-galacturonate = keto-D-tagaturonate [RHEA:27702]
  D-glucuronate = D-fructuronate [RHEA:13049]
